# Amino sugar and nucleotide sugar metabolism - Flagellimonas oceani
KEGG pathway mut00520
Organism: Flagellimonas oceani (Prokaryotes > Bacteria > Bacteroidota > Flagellimonas)
Derived from the reference map by orthology, which does not show that the pathway is active here.
Class: Metabolism > Glycan biosynthesis and metabolism

GDP-D-Rha4N biosynthesis, Fru-6P => GDP-D-Rha4N (module M01006, complete in this genome)
(1) D-Fructose 6-phosphate <=> D-Mannose 6-phosphate. D-Mannose 6-phosphate <=> D-Fructose 6-phosphate (R00772, EC 5.3.1.8). Catalysed by mannose-6-phosphate isomerase: GVT53_01790.
(2) D-Mannose 6-phosphate <=> D-Mannose 1-phosphate (R01818, EC 5.4.2.8). Catalysed by phosphomannomutase: glmM (GVT53_07970).
(3) D-Mannose 1-phosphate <=> GDP-mannose. GTP + D-Mannose 1-phosphate <=> Diphosphate + GDP-mannose (R00885, EC 2.7.7.13). Catalysed by mannose-1-phosphate guanylyltransferase: GVT53_13825.
(4) GDP-mannose => GDP-4-dehydro-6-deoxy-D-mannose. GDP-mannose <=> GDP-4-dehydro-6-deoxy-D-mannose + H2O (R00888, EC 4.2.1.47). Catalysed by GDPmannose 4,6-dehydratase: gmd (GVT53_17515).
(5) GDP-4-dehydro-6-deoxy-D-mannose => GDP-4-amino-4,6-dideoxy-alpha-D-mannose. GDP-4-amino-4,6-dideoxy-alpha-D-mannose + 2-Oxoglutarate <=> GDP-4-dehydro-6-deoxy-D-mannose + L-Glutamate (R10460, EC 2.6.1.102). Catalysed by perosamine synthetase: GVT53_17445.

UDP-GlcA/GalA biosynthesis, UDP-Glc => UDP-GlcA => UDP-GalA (module M00999, complete in this genome)
(1) UDP-glucose => UDP-glucuronate. UDP-glucose + H2O + 2 NAD+ <=> UDP-glucuronate + 2 NADH + 2 H+ (R00286, EC 1.1.1.22). Catalysed by UDPglucose 6-dehydrogenase: GVT53_05790.
(2) UDP-glucuronate <=> UDP-D-galacturonate (R01385, EC 5.1.3.6). Catalysed by UDP-glucuronate 4-epimerase: GVT53_05795.

UDP-Galf biosynthesis, UDP-Glc => UDP-Galf (module M01004, complete in this genome)
(1) UDP-glucose <=> UDP-alpha-D-galactose (R00291, EC 5.1.3.2). Catalysed by UDP-glucose 4-epimerase: galE (GVT53_20405).
(2) UDP-alpha-D-galactose <=> UDP-alpha-D-galactofuranose (R00505, EC 5.4.99.9). Catalysed by UDP-galactopyranose mutase: glf (GVT53_11365).

UDP-MurNAc biosynthesis, Fru-6P => UDP-MurNAc (module M00995, partly present)
(1) D-Fructose 6-phosphate => D-Glucosamine 6-phosphate. L-Glutamine + D-Fructose 6-phosphate <=> L-Glutamate + D-Glucosamine 6-phosphate (R00768, EC 2.6.1.16). Catalysed by glutamine---fructose-6-phosphate transaminase (isomerizing): glmS (GVT53_15765).
(2) D-Glucosamine 6-phosphate <=> alpha-D-Glucosamine 1-phosphate. Reaction R02060. No gene is listed for this step.
(3) alpha-D-Glucosamine 1-phosphate => N-Acetyl-alpha-D-glucosamine 1-phosphate. Reaction R05332. No gene is listed for this step.
(4) N-Acetyl-alpha-D-glucosamine 1-phosphate => UDP-N-acetyl-alpha-D-glucosamine. Reaction R00416. No gene is listed for this step.
(5) UDP-N-acetyl-alpha-D-glucosamine => UDP-N-acetyl-3-(1-carboxyvinyl)-D-glucosamine. Phosphoenolpyruvate + UDP-N-acetyl-alpha-D-glucosamine <=> UDP-N-acetyl-3-(1-carboxyvinyl)-D-glucosamine + Orthophosphate (R00660, EC 2.5.1.7). Catalysed by UDP-N-acetylglucosamine 1-carboxyvinyltransferase: murA (GVT53_06630).
(6) UDP-N-acetyl-3-(1-carboxyvinyl)-D-glucosamine => UDP-N-acetylmuramate. UDP-N-acetylmuramate + NAD+ <=> UDP-N-acetyl-3-(1-carboxyvinyl)-D-glucosamine + NADH + H+ (R03191, EC 1.3.1.98). Catalysed by UDP-N-acetylmuramate dehydrogenase: murB (GVT53_01380). Alternatively: UDP-N-acetylmuramate + NADP+ <=> UDP-N-acetyl-3-(1-carboxyvinyl)-D-glucosamine + NADPH + H+ (R03192, EC 1.3.1.98). Catalysed by UDP-N-acetylmuramate dehydrogenase: murB.

UDP-Glc biosynthesis, Glc => UDP-Glc (module M00549, partly present)
(1) alpha-D-Glucose => alpha-D-Glucose 6-phosphate. ATP + alpha-D-Glucose <=> ADP + alpha-D-Glucose 6-phosphate (R01786, EC 2.7.1.2). Catalysed by glucokinase: GVT53_12540, GVT53_19420, GVT53_20350. Alternatively: Polyphosphate + alpha-D-Glucose <=> Polyphosphate + alpha-D-Glucose 6-phosphate (R02189, EC 2.7.1.63). Catalysed by polyphosphate glucokinase: GVT53_12840.
(2) alpha-D-Glucose 6-phosphate <=> D-Glucose 1-phosphate. D-Glucose 1-phosphate <=> alpha-D-Glucose 6-phosphate (R00959, EC 5.4.2.2). Catalysed by phosphoglucomutase: GVT53_09360, GVT53_12415.
(3) D-Glucose 1-phosphate <=> UDP-glucose. Reaction R00289. No gene is listed for this step.

Further reactions
* 1,6-Anhydro-N-acetyl-beta-muramate => N-Acetylmuramic acid 6-phosphate. ATP + 1,6-Anhydro-N-acetyl-beta-muramate + H2O <=> ADP + N-Acetylmuramic acid 6-phosphate (R12755, EC 2.7.1.170). Catalysed by anhydro-N-acetylmuramic acid kinase: GVT53_10865, GVT53_19470.
* alpha-D-Galactose => alpha-D-Galactose 1-phosphate. ATP + alpha-D-Galactose <=> ADP + alpha-D-Galactose 1-phosphate (R01092, EC 2.7.1.6). Catalysed by galactokinase: GVT53_01410.
* D-Glucosamine 6-phosphate => D-Fructose 6-phosphate. D-Glucosamine 6-phosphate + H2O <=> D-Fructose 6-phosphate + Ammonia (R00765, EC 3.5.99.6). Catalysed by glucosamine-6-phosphate deaminase: nagB (GVT53_10825).
* Chitobiose => N-Acetyl-D-glucosamine. Chitobiose + H2O <=> 2 N-Acetyl-D-glucosamine (R00022, EC 3.2.1.52). Catalysed by beta-N-acetylhexosaminidase: GVT53_05660, GVT53_10855; hexosaminidase: GVT53_11335.
* N-Acetylmuramic acid 6-phosphate <=> N-Acetyl-D-glucosamine 6-phosphate. (R)-Lactate + N-Acetyl-D-glucosamine 6-phosphate <=> N-Acetylmuramic acid 6-phosphate + H2O (R08555, EC 4.2.1.126). Catalysed by N-acetylmuramic acid 6-phosphate etherase: murQ (GVT53_10815), murQ (GVT53_19460).
* alpha-D-Glucose 6-phosphate <=> beta-D-Fructose 6-phosphate (R02740, EC 5.3.1.9). Catalysed by glucose-6-phosphate isomerase: pgi (GVT53_15935).
* alpha-D-Glucose 6-phosphate <=> D-Fructose 6-phosphate (R13199, EC 5.3.1.9). Catalysed by glucose-6-phosphate isomerase: pgi.
* D-Glucose 1-phosphate => dTDP-glucose. dTTP + D-Glucose 1-phosphate <=> Diphosphate + dTDP-glucose (R02328, EC 2.7.7.24). Catalysed by glucose-1-phosphate thymidylyltransferase: GVT53_01415, rfbA (GVT53_17430), GVT53_17705.
* 1,4-beta-D-Xylan => D-Xylose. D-Xylose + 1,4-beta-D-Xylan <=> 1,4-beta-D-Xylan + H2O (R01433, EC 3.2.1.37). Catalysed by xylan 1,4-beta-xylosidase: GVT53_13965.
* UDP-L-arabinose <=> UDP-L-arabinofuranose (R09009, EC 5.4.99.9). Catalysed by UDP-galactopyranose mutase: glf.
* Arabinan => L-Arabinose. Arabinan + H2O <=> Arabinan + L-Arabinose (R01762, EC 3.2.1.55). Catalysed by alpha-L-arabinofuranosidase: GVT53_13230, GVT53_13970.
* D-Fructose => D-Fructose 6-phosphate. ATP + D-Fructose <=> ADP + D-Fructose 6-phosphate (R00760, EC 2.7.1.4). Catalysed by fructokinase: GVT53_16175.

Modules complete in this genome
* UDP-GlcA/GalA biosynthesis, UDP-Glc => UDP-GlcA => UDP-GalA (M00999)
* GDP-D-Rha4N biosynthesis, Fru-6P => GDP-D-Rha4N (M01006)
* UDP-Galf biosynthesis, UDP-Glc => UDP-Galf (M01004)
* GDP-Man biosynthesis, Fru-6P => GDP-Man (M01000)
